Amino sugar and nucleotide sugar metabolism - Humibacter sp. BT305
KEGG pathway hum00520
Organism: Humibacter sp. BT305 (Prokaryotes > Bacteria > Actinomycetota > Humibacter)
Genes are placed on KEGG's reference pathway by orthology. The organism may not use every step.
Class: Metabolism > Glycan biosynthesis and metabolism

UDP-MurNAc biosynthesis, Fru-6P => UDP-MurNAc (module M00995, complete in this genome)
Step 1: D-Fructose 6-phosphate => D-Glucosamine 6-phosphate. L-Glutamine + D-Fructose 6-phosphate <=> L-Glutamate + D-Glucosamine 6-phosphate (R00768, EC 2.6.1.16). Catalysed by glutamine---fructose-6-phosphate transaminase (isomerizing): glmS (DVJ78_15990).
Step 2: D-Glucosamine 6-phosphate <=> alpha-D-Glucosamine 1-phosphate. alpha-D-Glucosamine 1-phosphate <=> D-Glucosamine 6-phosphate (R02060, EC 5.4.2.10). Catalysed by phosphoglucosamine mutase: DVJ78_16000.
Step 3: alpha-D-Glucosamine 1-phosphate => N-Acetyl-alpha-D-glucosamine 1-phosphate. Acetyl-CoA + alpha-D-Glucosamine 1-phosphate <=> CoA + N-Acetyl-alpha-D-glucosamine 1-phosphate (R05332, EC 2.3.1.157). Catalysed by bifunctional UDP-N-acetylglucosamine pyrophosphorylase / glucosamine-1-phosphate N-acetyltransferase: DVJ78_14910.
Step 4: N-Acetyl-alpha-D-glucosamine 1-phosphate => UDP-N-acetyl-alpha-D-glucosamine. UTP + N-Acetyl-alpha-D-glucosamine 1-phosphate <=> Diphosphate + UDP-N-acetyl-alpha-D-glucosamine (R00416, EC 2.7.7.23). Catalysed by bifunctional UDP-N-acetylglucosamine pyrophosphorylase / glucosamine-1-phosphate N-acetyltransferase: DVJ78_14910.
Step 5: UDP-N-acetyl-alpha-D-glucosamine => UDP-N-acetyl-3-(1-carboxyvinyl)-D-glucosamine. Phosphoenolpyruvate + UDP-N-acetyl-alpha-D-glucosamine <=> UDP-N-acetyl-3-(1-carboxyvinyl)-D-glucosamine + Orthophosphate (R00660, EC 2.5.1.7). Catalysed by UDP-N-acetylglucosamine 1-carboxyvinyltransferase: murA (DVJ78_08900).
Step 6: UDP-N-acetyl-3-(1-carboxyvinyl)-D-glucosamine => UDP-N-acetylmuramate. UDP-N-acetylmuramate + NAD+ <=> UDP-N-acetyl-3-(1-carboxyvinyl)-D-glucosamine + NADH + H+ (R03191, EC 1.3.1.98). Catalysed by UDP-N-acetylmuramate dehydrogenase: DVJ78_06555. Alternatively: UDP-N-acetylmuramate + NADP+ <=> UDP-N-acetyl-3-(1-carboxyvinyl)-D-glucosamine + NADPH + H+ (R03192, EC 1.3.1.98). Catalysed by UDP-N-acetylmuramate dehydrogenase: DVJ78_06555.

UDP-Glc biosynthesis, Glc => UDP-Glc (module M00549, complete in this genome)
Step 1: alpha-D-Glucose => alpha-D-Glucose 6-phosphate. ATP + alpha-D-Glucose <=> ADP + alpha-D-Glucose 6-phosphate (R01786, EC 2.7.1.2). Catalysed by glucokinase: DVJ78_13830; glucokinase: DVJ78_13015, DVJ78_15725. Alternatively: Polyphosphate + alpha-D-Glucose <=> Polyphosphate + alpha-D-Glucose 6-phosphate (R02189, EC 2.7.1.63). Catalysed by polyphosphate glucokinase: DVJ78_11075.
Step 2: alpha-D-Glucose 6-phosphate <=> D-Glucose 1-phosphate. D-Glucose 1-phosphate <=> alpha-D-Glucose 6-phosphate (R00959, EC 5.4.2.2). Catalysed by phosphoglucomutase: DVJ78_00010.
Step 3: D-Glucose 1-phosphate <=> UDP-glucose. UTP + D-Glucose 1-phosphate <=> Diphosphate + UDP-glucose (R00289, EC 2.7.7.9). Catalysed by UTP--glucose-1-phosphate uridylyltransferase: galU (DVJ78_15270).

GDP-Man biosynthesis, Fru-6P => GDP-Man (module M01000, complete in this genome)
Step 1: D-Fructose 6-phosphate <=> D-Mannose 6-phosphate. D-Mannose 6-phosphate <=> D-Fructose 6-phosphate (R00772, EC 5.3.1.8). Catalysed by mannose-6-phosphate isomerase: manA (DVJ78_03910), manA (DVJ78_08080).
Step 2: D-Mannose 6-phosphate <=> D-Mannose 1-phosphate (R01818, EC 5.4.2.8). Catalysed by phosphomannomutase: DVJ78_07820.
Step 3: D-Mannose 1-phosphate <=> GDP-mannose. GTP + D-Mannose 1-phosphate <=> Diphosphate + GDP-mannose (R00885, EC 2.7.7.13). Catalysed by mannose-1-phosphate guanylyltransferase: DVJ78_07730.

UDP-Gal biosynthesis, Gal => UDP-Gal (module M00554, complete in this genome)
Step 1: alpha-D-Galactose => alpha-D-Galactose 1-phosphate. ATP + alpha-D-Galactose <=> ADP + alpha-D-Galactose 1-phosphate (R01092, EC 2.7.1.6). Catalysed by galactokinase: galK (DVJ78_05455).
Step 2: alpha-D-Galactose 1-phosphate <=> UDP-alpha-D-galactose. UDP-glucose + alpha-D-Galactose 1-phosphate <=> D-Glucose 1-phosphate + UDP-alpha-D-galactose (R00955, EC 2.7.7.12). Catalysed by UDPglucose--hexose-1-phosphate uridylyltransferase: galT (DVJ78_05460).

Further reactions
* UDP-glucose => UDP-glucuronate. UDP-glucose + H2O + 2 NAD+ <=> UDP-glucuronate + 2 NADH + 2 H+ (R00286, EC 1.1.1.22). Catalysed by UDPglucose 6-dehydrogenase: DVJ78_07275.
* UDP-glucose <=> UDP-alpha-D-galactose (R00291, EC 5.1.3.2). Catalysed by UDP-glucose 4-epimerase: galE (DVJ78_05450).
* D-Glucosamine 6-phosphate => D-Fructose 6-phosphate. D-Glucosamine 6-phosphate + H2O <=> D-Fructose 6-phosphate + Ammonia (R00765, EC 3.5.99.6). Catalysed by glucosamine-6-phosphate deaminase: DVJ78_15720.
* N-Acetyl-D-glucosamine 6-phosphate => D-Glucosamine 6-phosphate. N-Acetyl-D-glucosamine 6-phosphate + H2O <=> D-Glucosamine 6-phosphate + Acetate (R02059, EC 3.5.1.25). Catalysed by N-acetylglucosamine-6-phosphate deacetylase: nagA (DVJ78_15760).
* Chitobiose => N-Acetyl-D-glucosamine. Chitobiose + H2O <=> 2 N-Acetyl-D-glucosamine (R00022, EC 3.2.1.52). Catalysed by beta-N-acetylhexosaminidase: DVJ78_05140, DVJ78_15730.
* alpha-D-Glucose 6-phosphate <=> beta-D-Fructose 6-phosphate (R02740, EC 5.3.1.9). Catalysed by glucose-6-phosphate isomerase: DVJ78_11815; glucose-6-phosphate isomerase, archaeal: DVJ78_01925.
* alpha-D-Glucose 6-phosphate <=> D-Fructose 6-phosphate (R13199, EC 5.3.1.9). Catalysed by glucose-6-phosphate isomerase: DVJ78_11815; glucose-6-phosphate isomerase, archaeal: DVJ78_01925.
* D-Glucose 1-phosphate <=> ADP-glucose. ATP + D-Glucose 1-phosphate <=> Diphosphate + ADP-glucose (R00948, EC 2.7.7.27). Catalysed by glucose-1-phosphate adenylyltransferase: glgC (DVJ78_11905).
* D-Glucose 1-phosphate => dTDP-glucose. dTTP + D-Glucose 1-phosphate <=> Diphosphate + dTDP-glucose (R02328, EC 2.7.7.24). Catalysed by glucose-1-phosphate thymidylyltransferase: rfbA (DVJ78_07965).
* D-Fructose => D-Fructose 6-phosphate. ATP + D-Fructose <=> ADP + D-Fructose 6-phosphate (R00760, EC 2.7.1.4). Catalysed by fructokinase: DVJ78_01125.

Compounds on the reference map, across all species
UDP-glucose; D-Glucose; UDP-N-acetyl-alpha-D-glucosamine; UDP-alpha-D-galactose; D-Fructose 6-phosphate; D-Fructose; GDP-mannose; D-Glucose 1-phosphate; N-Acetyl-D-glucosamine; D-Mannose; UDP-glucuronate; D-Xylose; UDP-D-xylose; D-Glucuronate; UDP-N-acetyl-D-galactosamine; D-Arabinose; L-Arabinose; alpha-D-Glucose; D-Mannose 6-phosphate; GDP-L-fucose; D-Glucosamine; D-Galacturonate; D-Glucosamine 6-phosphate; N-Acetyl-D-glucosamine 6-phosphate; GDP-glucose; alpha-D-Galactose 1-phosphate; Chitin; ADP-glucose; CDP-glucose; UDP-D-galacturonate; D-Mannose 1-phosphate; N-Acetyl-D-mannosamine; alpha-D-Glucose 6-phosphate; Pectin; Chitosan; dTDP-glucose; UDP-L-arabinose; GDP-D-mannuronate; alpha-D-Galactose; L-Fucose; UDP-N-acetylmuramate; N-Acetyl-D-galactosamine; UDP-N-acetyl-D-mannosamine; UDP-apiose; Chitobiose; D-Galactosamine; GDP-L-galactose; 1,4-beta-D-Xylan; Arabinan; N-Acetylmuramate; L-Fucose 1-phosphate; UDP-alpha-D-galactofuranose; alpha-D-Xylose 1-phosphate; beta-L-Arabinose 1-phosphate; 1-Phospho-alpha-D-galacturonate; N-Acetyl-D-mannosamine 6-phosphate; N-Acetyl-alpha-D-glucosamine 1-phosphate; UDP-N-acetyl-3-(1-carboxyvinyl)-D-glucosamine; D-Glucuronate 1-phosphate; D-Glucosaminide; alpha-D-Glucosamine 1-phosphate; N-Acetyl-D-galactosamine 6-phosphate; D-Galactosamine 6-phosphate; UDP-6-sulfoquinovose; GDP-L-gulose; alpha-D-Arabinopyranose 1-phosphate; N-Acetylmuramic acid 6-phosphate; GDP-D-arabinopyranose; N-Acetyl-alpha-D-galactosamine 1-phosphate; UDP-L-arabinofuranose; 1,6-Anhydro-N-acetyl-beta-muramate; N-Acetylmuramic acid alpha-1-phosphate; alpha-D-Galactosamine 1-phosphate

Modules complete in this genome
* UDP-Glc biosynthesis, Glc => UDP-Glc (M00549)
* UDP-Gal biosynthesis, Gal => UDP-Gal (M00554)
* UDP-GlcNAc biosynthesis, prokaryotes, Fru-6P => UDP-GlcNAc (M00909)
* UDP-MurNAc biosynthesis, Fru-6P => UDP-MurNAc (M00995)
* GDP-Man biosynthesis, Fru-6P => GDP-Man (M01000)

Related pathways
* Glycolysis / Gluconeogenesis; Pentose and glucuronate interconversions; Fructose and mannose metabolism; Galactose metabolism; Ascorbate and aldarate metabolism; Starch and sucrose metabolism; Streptomycin biosynthesis; Polyketide sugar unit biosynthesis; Acarbose and validamycin biosynthesis; Biosynthesis of various nucleotide sugars; Peptidoglycan biosynthesis
